Betaine biosynthesis via choline pathway in Gluconacetobacter aggeris

Class: Amine and polyamine biosynthesis. Proteins placed by automatic annotation (unreviewed entries).

Sub-pathway: betaine aldehyde from choline (cytochrome c reductase route)
Step 1 of 1: choline dehydrogenase (EC 1.1.99.1). Genes: betA (HLH36_04700, A0A7W4IRI7)
  choline + A = betaine aldehyde + AH2 [RHEA:17433]
